Siroheme biosynthesis in Caballeronia calidae

Class: Porphyrin-containing compound metabolism. Proteins placed by automatic annotation (unreviewed entries).

Other members. Genes: AWB78_01792 (A0A158AM32), AWB78_05345 (A0A158DLG7)
